XMP biosynthesis via salvage pathway in Tumebacillus permanentifrigoris

Class: Purine metabolism. Proteins placed by automatic annotation (unreviewed entries).

Sub-pathway: XMP from xanthine
Step 1 of 1: xanthine phosphoribosyltransferase (EC 2.4.2.22). Genes: xpt (C7459_111125, A0A316D935)
  XMP + diphosphate = xanthine + 5-phospho-alpha-D-ribose 1-diphosphate [RHEA:10800]
